D-alanine biosynthesis in Levilactobacillus paucivorans

Class: Amino-acid biosynthesis. Proteins placed by automatic annotation (unreviewed entries).

Sub-pathway: D-alanine from L-alanine
Step 1 of 1: alanine racemase (EC 5.1.1.1). Genes: IV54_GL000266 (A0A0R2LUM8)
  L-alanine = D-alanine [RHEA:20249]
